A KEGG organism pathway
Organism: Saccoglossus kowalevskii (acorn worm) (Eukaryotes > Animals > other Deuterostomes > Hemichordates)
The steps and any description are KEGG's general ones. This genome's genes are matched to them by orthology.

[Reactions]
  Ammonia => Carbamoyl phosphate. 2 ATP + Ammonia + CO2 + H2O <=> 2 ADP + Orthophosphate + Carbamoyl phosphate (R00149, EC 6.3.4.16). Catalysed by carbamoyl-phosphate synthase (ammonia): 100367850.
  Ammonia => L-Glutamine. ATP + L-Glutamate + Ammonia <=> ADP + Orthophosphate + L-Glutamine (R00253, EC 6.3.1.2). Catalysed by glutamine synthetase: 100375536, 100375830, 100376272.
  L-Glutamate <=> Ammonia. L-Glutamate + NAD+ + H2O <=> 2-Oxoglutarate + Ammonia + NADH + H+ (R00243, EC 1.4.1.3). Catalysed by glutamate dehydrogenase (NAD(P)+): 100373825, 100373978, 100374134, 100374294.
  L-Glutamate <=> Ammonia. L-Glutamate + NADP+ + H2O <=> 2-Oxoglutarate + Ammonia + NADPH + H+ (R00248, EC 1.4.1.3). Catalysed by glutamate dehydrogenase (NAD(P)+): 100373825, 100373978, 100374134, 100374294.
  CO2 => HCO3-. HCO3- + H+ <=> CO2 + H2O (R10092, EC 4.2.1.1). Catalysed by carbonic anhydrase: 100368989, 100372799, 100373777, 100375427, 100376928, 102800790, 102808914, 102809046, 102809159; carbonic anhydrase: 100371077.

The pathway described above: Nitrogen metabolism - Saccoglossus kowalevskii (acorn worm)
KEGG pathway sko00910
Class: Metabolism > Energy metabolism
